MapMan bin: Cell cycle organisation > cell cycle control > regulation > MuvB/DREAM regulatory complexes > component TCX5/6
Species: Avicennia marina
Database: MapMan bin assignment (PLAZA 5.0)
Identifier: 13.1.2.1.3
Parent bin: Cell cycle organisation > cell cycle control > regulation > MuvB/DREAM regulatory complexes

Genes assigned to this bin (3):
- MSTRG.11707
- MSTRG.19575
- MSTRG.6010
